GA12 biosynthesis

Organism: Glycine soja
Source: Plant Reactome R-GSO-1119557; GO: gibberellin 12 biosynthetic process (GO:0033470)

Inferred computationally, by protein orthology, from the curated rice pathway; names of forms and residue numbers follow that pathway's proteins.

Parent pathway: Hormone signaling, transport, and metabolism

Steps in order:

Step 1. Ent-kaurene oxidase
Reaction: ent-kaur-16-ene + O2 + NADPH + H+ -> H2O + NADP+ + ent-kaur-16-en-19-ol
Compartment: cytosol
Where:
  ent-kaur-16-ene = ent-kaurene
Followed by: step 2

Step 2. ent-kaur-16-en-19-ol+NADPH+H++O2->ent-kaur-16-en-19-al+NADP++H2O
Reaction: ent-kaur-16-en-19-ol + NADPH + H+ + O2 -> ent-kaur-16-en-19-al + NADP+ + H2O
Compartment: cytosol
Followed by: step 3

Step 3. ent-kaur-16-en-19-al+NADPH+H++O2->ent-kaurenoate+NADP++H2O
Reaction: ent-kaur-16-en-19-al + NADPH + H+ + O2 -> ent-kaurenoate + NADP+ + H2O
Compartment: cytosol
Catalysed by: Ent-kaurene oxidase [endoplasmic reticulum membrane], ent-kaurene oxidase activity (EC 1.14.14.86)
Where:
  ent-kaurenoate = ent-kaur-16-en-19-oic acid
  Ent-kaurene oxidase = any of Homologues of ent-kaurene oxidase
  Homologues of ent-kaurene oxidase = any of LOC114388284, LOC114377322
Followed by: step 4

Step 4. Ent-kaurenoic acid oxidase
Reaction: ent-kaurenoate + O2 + NADPH + H+ -> ent-7-alpha-hydroxykaurenoate + H2O + NADP+
Compartment: cytosol
Catalysed by: Homologues of Ent-kaurenoic acid oxidase (LOC_OS06G02019.1), ent-kaurenoic acid monooxygenase activity (EC 1.14.14.107)
Where:
  ent-7-alpha-hydroxykaurenoate = ent-7alpha-hydroxykaur-16-en-19-oic acid
  Homologues of Ent-kaurenoic acid oxidase (LOC_OS06G02019.1) = any of LOC114368869, LOC114385768
Followed by: step 5

Step 5. ent-7-alpha-hydroxykaurenoate+NADPH+H++O2->GA12-aldehyde+NADP++H2O
Reaction: ent-7-alpha-hydroxykaurenoate + NADPH + H+ + O2 -> GA12-aldehyde + NADP+ + H2O
Compartment: cytosol
Catalysed by: Homologues of Ent-kaurenoic acid oxidase (LOC_OS06G02019.1), obsolete ent-7-alpha-hydroxykaurenoate oxidase activity
Where:
  GA12-aldehyde = gibberellin A12 aldehyde
Followed by: step 6

Step 6. GA12-aldehyde+NADPH+O2->GA12+NADP++H2O
Reaction: GA12-aldehyde + NADPH + H+ + O2 -> GA12 + NADP+ + H2O
Compartment: cytosol
Catalysed by: Homologues of Ent-kaurenoic acid oxidase (LOC_OS06G02019.1), obsolete gibberellin 12-aldehyde oxidase activity
Where:
  GA12 = gibberellin A12

Participating genes (4): LOC114368869, LOC114377322, LOC114385768, LOC114388284